Organism: Novipirellula galeiformis. Proteins placed by automatic annotation (unreviewed entries).

Other members. Genes: Pla52o_37890 (A0A5C6CBY7), strE_1 (Pla52o_03550, A0A5C6CPV4)

Pathway: UDP-alpha-D-xylose biosynthesis (nucleotide-sugar biosynthesis) in Novipirellula galeiformis.
